Menaquinone biosynthesis in Thalassolituus maritimus

Class: Quinol/quinone metabolism. Proteins placed by automatic annotation (unreviewed entries).

Sub-pathway: menaquinol from 1,4-dihydroxy-2-naphthoate
Step 2 of 2: demethylmenaquinone methyltransferase (EC 2.1.1.163); 2-methoxy-6-polyprenyl-1,4-benzoquinol methylase (EC 2.1.1.201). Genes: ubiE (SAMN05421686_10871, A0A1N7P1G0)
  a 2-demethylmenaquinol + S-adenosyl-L-methionine = a menaquinol + S-adenosyl-L-homocysteine + H(+) [RHEA:42640]
  a 2-methoxy-6-(all-trans-polyprenyl)benzene-1,4-diol + S-adenosyl-L-methionine = a 5-methoxy-2-methyl-3-(all-trans-polyprenyl)benzene-1,4-diol + S-adenosyl-L-homocysteine + H(+) [RHEA:28286]

Not placed at a step:
Other members. Genes: SAMN05421686_10879 (A0A1N7P1T5)
